Porphyrin metabolism - Caldicellulosiruptor kronotskyensis
KEGG pathway ckn00860
Organism: Caldicellulosiruptor kronotskyensis (Prokaryotes > Bacteria > other Bacillota > Caldicellulosiruptor)
Genes are placed on KEGG's reference pathway by orthology. The organism may not use every step.
Class: Metabolism > Metabolism of cofactors and vitamins

[Heme biosynthesis, plants and bacteria, glutamate => heme (module M00121, partly present)]
1. L-Glutamate => L-Glutamyl-tRNA(Glu). tRNA(Glu) + L-Glutamate + ATP <=> L-Glutamyl-tRNA(Glu) + Diphosphate + AMP (R05578, EC 6.1.1.17). Catalysed by glutamyl-tRNA synthetase: Calkro_1732.
2. L-Glutamyl-tRNA(Glu) => (S)-4-Amino-5-oxopentanoate. L-Glutamyl-tRNA(Glu) + NADPH + H+ <=> (S)-4-Amino-5-oxopentanoate + tRNA(Glu) + NADP+ (R04109, EC 1.2.1.70). Catalysed by glutamyl-tRNA reductase: Calkro_1503.
3. (S)-4-Amino-5-oxopentanoate => 5-Aminolevulinate. 5-Aminolevulinate <=> (S)-4-Amino-5-oxopentanoate (R02272, EC 5.4.3.8). Catalysed by glutamate-1-semialdehyde 2,1-aminomutase: Calkro_1498.
4. 5-Aminolevulinate => Porphobilinogen. 2 5-Aminolevulinate <=> Porphobilinogen + 2 H2O (R00036, EC 4.2.1.24). Catalysed by porphobilinogen synthase: Calkro_1499.
5. Porphobilinogen => Hydroxymethylbilane. 4 Porphobilinogen + H2O <=> Hydroxymethylbilane + 4 Ammonia (R00084, EC 2.5.1.61). Catalysed by hydroxymethylbilane synthase: Calkro_1501.
6. Hydroxymethylbilane => Uroporphyrinogen III. Hydroxymethylbilane <=> Uroporphyrinogen III + H2O (R03165, EC 4.2.1.75). Catalysed by uroporphyrinogen III methyltransferase / synthase: Calkro_1500.
7. Uroporphyrinogen III => Coproporphyrinogen III. Uroporphyrinogen III <=> Coproporphyrinogen III + 4 CO2 (R03197, EC 4.1.1.37). Catalysed by uroporphyrinogen decarboxylase: Calkro_1805.
8. Coproporphyrinogen III => Protoporphyrinogen IX. Reaction R03220 or R06895. No gene is listed for this step.
9. Protoporphyrinogen IX => Protoporphyrin. Reaction R03222 or R09489 or R12605. No gene is listed for this step.
10. Protoporphyrin => Heme. Reaction R00310. No gene is listed for this step.

[Siroheme biosynthesis, glutamyl-tRNA => siroheme (module M00846, partly present)]
1. L-Glutamyl-tRNA(Glu) => (S)-4-Amino-5-oxopentanoate. Reaction R04109 (Calkro_1503), as in step 2 of module M00121.
2. (S)-4-Amino-5-oxopentanoate => 5-Aminolevulinate. Reaction R02272 (Calkro_1498), as in step 3 of module M00121.
3. 5-Aminolevulinate => Porphobilinogen. Reaction R00036 (Calkro_1499), as in step 4 of module M00121.
4. Porphobilinogen => Hydroxymethylbilane. Reaction R00084 (Calkro_1501), as in step 5 of module M00121.
5. Hydroxymethylbilane => Uroporphyrinogen III. Reaction R03165 (Calkro_1500), as in step 6 of module M00121.
6. Uroporphyrinogen III => Precorrin 2. 2 S-Adenosyl-L-methionine + Uroporphyrinogen III <=> 2 S-Adenosyl-L-homocysteine + Precorrin 2 (R03194, EC 2.1.1.107). Catalysed by uroporphyrinogen III methyltransferase / synthase: Calkro_1500.
7. Precorrin 2 => Sirohydrochlorin. Precorrin 2 + NAD+ <=> Sirohydrochlorin + NADH + H+ (R03947, EC 1.3.1.76). Catalysed by precorrin-2 dehydrogenase: Calkro_1502.
8. Sirohydrochlorin => Siroheme. Reaction R02864. No gene is listed for this step.

[Further reactions]
  12,18-Didecarboxysiroheme <=> Fe-coproporphyrin III (R12001). Catalysed by Fe-coproporphyrin III synthase: Calkro_0724.
  Uroporphyrinogen I => Coproporphyrinogen I. Uroporphyrinogen I <=> Coproporphyrinogen I + 4 CO2 (R04972, EC 4.1.1.37). Catalysed by uroporphyrinogen decarboxylase: Calkro_1805.
  Fe2+ => Fe3+. Oxygen + 4 Fe2+ + 4 H+ <=> 4 Fe3+ + 2 H2O (R00078, EC 1.16.3.1). Catalysed by bacterioferritin: Calkro_0965.
  Bilirubin beta-diglucuronide => D-Urobilinogen. Bilirubin beta-diglucuronide + 2 H2O + 3 Reduced acceptor <=> D-Urobilinogen + 2 D-Glucuronate + 3 Acceptor (R04979, EC 3.2.1.31). Catalysed by beta-glucuronidase: Calkro_0120.
